One subsystem of AGORA2 Methylobacterium radiotolerans JCM 2831, a genome-scale metabolic model of Methylobacterium radiotolerans JCM 2831, version 2.01: 13 reactions and 19 genes.
Reactions are grouped by the subsystem they have in other AGORA2 strains.

reaction | equation | compartment | EC | gene rule | PMID
5-Hydroxy-L-Tryptophan Decarboxy-Lyase | 5-hydroxy-L-tryptophan + H+ → CO2 + Serotonin | cytoplasm | 4.1.1.28 | g.1428.peg.3615 or g.1428.peg.4552 | -
5-Hydroxykynurenamine Decarboxy-Lyase | 5-hydroxykynurenine + H+ → 5-Hydroxykynurenamine + CO2 | cytoplasm | 4.1.1.28 | g.1428.peg.3615 or g.1428.peg.4552 | -
Acetyl Coenzyme A C-Acetyltransferase | 2 Acetyl-CoA ⇌ Acetoacetyl-CoA + CoA | cytoplasm | 2.3.1.9 | g.1428.peg.4 or g.1428.peg.6305 or g.1428.peg.1507 or g.1428.peg.3025 or g.1428.peg.1507 or g.1428.peg.3025 or g.1428.peg.4746 or g.1428.peg.4 | -
anthranilate synthase | chorismate + L-glutamine → anthranilate + L-glutamate + H+ + Pyruvate | cytoplasm | 4.1.3.27 | 426355.14.3169_2.peg or 426355.14.3170_1.peg | -
anthranilate phosphoribosyltransferase | anthranilate + 5-Phospho-alpha-D-ribose 1-diphosphate → Diphosphate + N-(5-Phospho-D-ribosyl)anthranilate | cytoplasm | 2.4.2.18 | 426355.14.3168_5.peg | -
phosphoribosylanthranilate isomerase | N-(5-Phospho-D-ribosyl)anthranilate ⇌ 1-(2-Carboxyphenylamino)-1-deoxy-D-ribulose 5-phosphate | cytoplasm | 5.3.1.24 | 426355.14.2519_6.peg | -
indole-3-glycerol-phosphate synthase | 1-(2-Carboxyphenylamino)-1-deoxy-D-ribulose 5-phosphate + H+ → C-(3-Indolyl)-glycerol 3-phosphate + CO2 + H2O | cytoplasm | 4.1.1.48 | 426355.14.3167_9.peg | -
tryptophan synthase (indoleglycerol phosphate) | C-(3-Indolyl)-glycerol 3-phosphate + L-serine → Glyceraldehyde 3-phosphate + H2O + L-tryptophan | cytoplasm | 4.2.1.20 | 426355.14.1929_11.peg or 426355.14.3457_10.peg | -
L-Tryptophan Decarboxy-Lyase | H+ + L-tryptophan → CO2 + Tryptamine | cytoplasm | 4.1.1.28 | g.1428.peg.3615 or g.1428.peg.4552 | -
tryptophan transaminase | 2-Oxoglutarate + L-tryptophan ⇌ L-glutamate + Indolepyruvate | cytoplasm | 2.6.1.27 | 426355.14.peg.1932 | -
tryptophan synthase (indoleglycerol phosphate) | C-(3-Indolyl)-glycerol 3-phosphate → Glyceraldehyde 3-phosphate + Indole | cytoplasm | 4.1.2.8, 4.2.1.20 | 426355.14.peg.1929 or 426355.14.peg.3457 | -
tryptophan synthase (indole) | Indole + L-serine → H2O + L-tryptophan | cytoplasm | 4.2.1.122, 4.2.1.20 | 426355.14.peg.1929 or 426355.14.peg.3457 | -
anthranilate synthase 2 | chorismate + Ammonium → anthranilate + H2O + H+ + Pyruvate | cytoplasm | 4.1.3.27 | 426355.14.peg.3169 or 426355.14.peg.3170 | -

Genes: g.1428.peg.3615, g.1428.peg.4552, g.1428.peg.4, g.1428.peg.6305, g.1428.peg.1507, g.1428.peg.3025, g.1428.peg.4746, 426355.14.3168_5.peg, 426355.14.3169_2.peg, 426355.14.3170_1.peg, 426355.14.peg.3169, 426355.14.peg.3170, 426355.14.3167_9.peg, 426355.14.2519_6.peg, 426355.14.1929_11.peg, 426355.14.3457_10.peg, 426355.14.peg.1929, 426355.14.peg.3457, 426355.14.peg.1932

Subsystem: Tryptophan metabolism